Isopentenyl diphosphate biosynthesis via DXP pathway in Anoxybacillus thermarum

Class: Isoprenoid biosynthesis. Proteins placed by automatic annotation (unreviewed entries).

Sub-pathway: isopentenyl diphosphate from 1-deoxy-D-xylulose 5-phosphate
Step 1 of 6: 1-deoxy-D-xylulose-5-phosphate reductoisomerase (EC 1.1.1.267). Genes: dxr (LH47_00632, A0A0D0RUE3)
  2-C-methyl-D-erythritol 4-phosphate + NADP(+) = 1-deoxy-D-xylulose 5-phosphate + NADPH + H(+) [RHEA:13717]
Step 2 of 6: 2-C-methyl-D-erythritol 4-phosphate cytidylyltransferase (EC 2.7.7.60). Genes: ispD (LH47_00765, A0A0D0S290)
  2-C-methyl-D-erythritol 4-phosphate + CTP + H(+) = 4-CDP-2-C-methyl-D-erythritol + diphosphate [RHEA:13429]
Step 3 of 6: 4-(cytidine 5'-diphospho)-2-C-methyl-D-erythritol kinase (EC 2.7.1.148). Genes: ispE (LH47_02254, A0A0D0QVX6)
  4-CDP-2-C-methyl-D-erythritol + ATP = 4-CDP-2-C-methyl-D-erythritol 2-phosphate + ADP + H(+) [RHEA:18437]
Step 4 of 6: 2-C-methyl-D-erythritol 2,4-cyclodiphosphate synthase (EC 4.6.1.12). Genes: ispF (LH47_00766, A0A0D0RU10)
  4-CDP-2-C-methyl-D-erythritol 2-phosphate = 2-C-methyl-D-erythritol 2,4-cyclic diphosphate + CMP [RHEA:23864]
Step 5 of 6: (E)-4-hydroxy-3-methylbut-2-enyl-diphosphate synthase (flavodoxin) (EC 1.17.7.3). Genes: ispG (LH47_00213, A0A0D0R1N1)
  (2E)-4-hydroxy-3-methylbut-2-enyl diphosphate + oxidized [flavodoxin] + H2O + 2 H(+) = 2-C-methyl-D-erythritol 2,4-cyclic diphosphate + reduced [flavodoxin] [RHEA:43604]
Step 6 of 6: 4-hydroxy-3-methylbut-2-enyl diphosphate reductase (EC 1.17.7.4). Genes: ispH (LH47_00202, A0A0D0QBW1)
  dimethylallyl diphosphate + 2 oxidized [2Fe-2S]-[ferredoxin] + H2O = (2E)-4-hydroxy-3-methylbut-2-enyl diphosphate + 2 reduced [2Fe-2S]-[ferredoxin] + 2 H(+) [RHEA:24825]
  isopentenyl diphosphate + 2 oxidized [2Fe-2S]-[ferredoxin] + H2O = (2E)-4-hydroxy-3-methylbut-2-enyl diphosphate + 2 reduced [2Fe-2S]-[ferredoxin] + 2 H(+) [RHEA:24488]
